Chloroalkane and chloroalkene degradation - Labrenzia sp. THAF35
KEGG pathway labt00625
Organism: Labrenzia sp. THAF35 (Prokaryotes > Bacteria > Alphaproteobacteria > Labrenzia)
The steps and any description are KEGG's general ones. This genome's genes are matched to them by orthology.
Class: Metabolism > Xenobiotics biodegradation and metabolism

## Reactions
- Chloroacetaldehyde => Chloroacetic acid. Chloroacetaldehyde + NAD+ + H2O <=> Chloroacetic acid + NADH + H+ (R05286, EC 1.2.1.3). Catalysed by aldehyde dehydrogenase (NAD+): gbsA2 (FIU93_09255), ald2 (FIU93_16680), betB3 (FIU93_25300), gbsA3 (FIU93_28555).
- Chloroacetic acid => Glycolate. Chloroacetic acid + H2O <=> Glycolate + Hydrochloric acid (R05287, EC 3.8.1.2, 3.8.1.3). Catalysed by 2-haloacid dehalogenase: hdl_IVa (FIU93_17285); haloacetate dehalogenase: FIU93_00810.
- trans-3-Chloro-2-propene-1-ol => trans-3-Chloroallyl aldehyde. trans-3-Chloro-2-propene-1-ol + NAD+ <=> trans-3-Chloroallyl aldehyde + NADH + H+ (R05233, EC 1.1.1.1). Catalysed by S-(hydroxymethyl)glutathione dehydrogenase / alcohol dehydrogenase: flhA3 (FIU93_22010).
- trans-3-Chloroallyl aldehyde => trans-3-Chloroacrylic acid. trans-3-Chloroallyl aldehyde + H2O <=> trans-3-Chloroacrylic acid + 2 H+ (R05237, EC 1.2.1.3). Catalysed by aldehyde dehydrogenase (NAD+): gbsA2, ald2, betB3, gbsA3.
- cis-3-Chloro-2-propene-1-ol => cis-3-Chloroallyl aldehyde. cis-3-Chloro-2-propene-1-ol + NAD+ <=> cis-3-Chloroallyl aldehyde + NADH + H+ (R05234, EC 1.1.1.1). Catalysed by S-(hydroxymethyl)glutathione dehydrogenase / alcohol dehydrogenase: flhA3.
- cis-3-Chloroallyl aldehyde => cis-3-Chloroacrylic acid. cis-3-Chloroallyl aldehyde + H2O <=> cis-3-Chloroacrylic acid + 2 H+ (R05238, EC 1.2.1.3). Catalysed by aldehyde dehydrogenase (NAD+): gbsA2, ald2, betB3, gbsA3.
